Isopentenyl diphosphate biosynthesis via mevalonate pathway in Clostridium intestinale URNW

Class: Isoprenoid biosynthesis. Proteins placed by automatic annotation (unreviewed entries).

Other members. Genes: CINTURNW_1561 (U2N531), CINTURNW_1557 (U2NQI3)
